Organism: Arabidopsis thaliana
Source: MapMan bin assignment (PLAZA 5.0)

Genes assigned to this bin (1):
- AT4G22720 (Actin-like ATPase superfamily protein)

MapMan bin: RNA processing > RNA modification > N6-threonylcarbamoylation > KEOPS/EKC threonylcarbamoyl-AMP synthase complex > component KAE1
Identifier: 16.5.2.2.1
Parent bin: RNA processing > RNA modification > N6-threonylcarbamoylation > KEOPS/EKC threonylcarbamoyl-AMP synthase complex
